Chromatin organisation > post-translational histone modification > histone lysine methylation > COMPASS histone trimethylation complex > component WDR5
Selaginella moellendorffii, MapMan bin assignment (PLAZA 5.0)

Identifier: 12.3.3.1.3
Parent bin: Chromatin organisation > post-translational histone modification > histone lysine methylation > COMPASS histone trimethylation complex

Genes assigned to this bin (1):
- SMO119G0268
